A KEGG organism pathway
Organism: Mycobacterium pseudoshottsii (Prokaryotes > Bacteria > Actinomycetota > Mycobacterium)
Projected from a reference pathway through KEGG orthologs, so not all of it need apply to this organism.

Reaction sequence 1:
1. UDP => dUDP. dUDP + Thioredoxin disulfide + H2O <=> Thioredoxin + UDP (R02018, EC 1.17.4.1). Catalysed by ribonucleoside-diphosphate reductase alpha chain: nrdE (MPSD_41990); ribonucleoside-diphosphate reductase beta chain: nrdF2 (MPSD_41940).
2. dUDP <=> dUTP. ATP + dUDP <=> ADP + dUTP (R02331, EC 2.7.4.6). Catalysed by nucleoside-diphosphate kinase: ndk (MPSD_38480).
3. dUTP => dUMP. dUTP + H2O <=> dUMP + Diphosphate (R02100, EC 3.6.1.23). Catalysed by dUTP diphosphatase: MPSD_20400.
4. dUMP => dTMP. dUMP + 5,10-Methylenetetrahydrofolate <=> Dihydrofolate + dTMP (R02101, EC 2.1.1.45). Catalysed by thymidylate synthase: thyA (MPSD_19700). Alternatively: 5,10-Methylenetetrahydrofolate + dUMP + NADPH + H+ <=> Tetrahydrofolate + dTMP + NADP+ (R06613, EC 2.1.1.148). Catalysed by thymidylate synthase (FAD): thyX (MPSD_19750).
5. dTMP => dTDP. ATP + dTMP <=> ADP + dTDP (R02094, EC 2.7.4.9). Catalysed by dTMP kinase: tmk (MPSD_14790).
6. dTDP <=> dTTP. ATP + dTDP <=> ADP + dTTP (R02093, EC 2.7.4.6). Catalysed by nucleoside-diphosphate kinase: ndk.

Reaction sequence 2:
1. UMP <=> UDP. ATP + UMP <=> ADP + UDP (R00158, EC 2.7.4.22). Catalysed by uridylate kinase: pyrH (MPSD_18270).
2. UDP <=> UTP. ATP + UDP <=> ADP + UTP (R00156, EC 2.7.4.6). Catalysed by nucleoside-diphosphate kinase: ndk.
3. UTP => CTP. ATP + UTP + Ammonia <=> ADP + Orthophosphate + CTP (R00571, EC 6.3.4.2). Catalysed by CTP synthase: pyrG (MPSD_25580). Alternatively: ATP + UTP + L-Glutamine + H2O <=> ADP + Orthophosphate + CTP + L-Glutamate (R00573, EC 6.3.4.2). Catalysed by CTP synthase: pyrG.
4. CTP <=> CDP. ATP + CDP <=> ADP + CTP (R00570, EC 2.7.4.6). Catalysed by nucleoside-diphosphate kinase: ndk.

Reaction sequence 3:
1. ADP => dADP. dADP + Thioredoxin disulfide + H2O <=> Thioredoxin + ADP (R02017, EC 1.17.4.1). Catalysed by ribonucleoside-diphosphate reductase alpha chain: nrdE; ribonucleoside-diphosphate reductase beta chain: nrdF2.
2. dADP => dATP. ATP + dADP <=> ADP + dATP (R01137, EC 2.7.4.6). Catalysed by nucleoside-diphosphate kinase: ndk.
3. New starting compound: GDP => dGDP. dGDP + Thioredoxin disulfide + H2O <=> GDP + Thioredoxin (R02019, EC 1.17.4.1). Catalysed by ribonucleoside-diphosphate reductase alpha chain: nrdE; ribonucleoside-diphosphate reductase beta chain: nrdF2.
4. dGDP => dGTP. ATP + dGDP <=> ADP + dGTP (R01857, EC 2.7.4.6). Catalysed by nucleoside-diphosphate kinase: ndk.
5. New starting compound: CDP => dCDP. dCDP + Thioredoxin disulfide + H2O <=> Thioredoxin + CDP (R02024, EC 1.17.4.1). Catalysed by ribonucleoside-diphosphate reductase alpha chain: nrdE; ribonucleoside-diphosphate reductase beta chain: nrdF2.
6. dCDP <=> dCTP. ATP + dCDP <=> ADP + dCTP (R02326, EC 2.7.4.6). Catalysed by nucleoside-diphosphate kinase: ndk.
7. New starting compound: UDP => dUDP. Reaction R02018 (nrdE, nrdF2), as in step 1 of reaction sequence 1.
8. dUDP <=> dUTP. Reaction R02331 (ndk), as in step 2 of reaction sequence 1.

Reaction sequence 4:
1. L-Glutamine => Carbamoyl phosphate. 2 ATP + L-Glutamine + HCO3- + H2O <=> 2 ADP + Orthophosphate + L-Glutamate + Carbamoyl phosphate (R00575, EC 6.3.5.5). Catalysed by carbamoyl-phosphate synthase large subunit: carB (MPSD_22260); carbamoyl-phosphate synthase small subunit: carA (MPSD_22250).
2. Carbamoyl phosphate => N-Carbamoyl-L-aspartate. Carbamoyl phosphate + L-Aspartate <=> Orthophosphate + N-Carbamoyl-L-aspartate (R01397, EC 2.1.3.2). Catalysed by aspartate carbamoyltransferase catalytic subunit: pyrB (MPSD_22220).
3. N-Carbamoyl-L-aspartate <=> (S)-Dihydroorotate. (S)-Dihydroorotate + H2O <=> N-Carbamoyl-L-aspartate (R01993, EC 3.5.2.3). Catalysed by dihydroorotase: pyrC (MPSD_22230).
4. (S)-Dihydroorotate <=> Orotate. (S)-Dihydroorotate + Fumarate <=> Orotate + Succinate (R01867, EC 1.3.98.1). Catalysed by dihydroorotate dehydrogenase (fumarate): MPSD_34850. Alternatively: (S)-Dihydroorotate + Quinone <=> Orotate + Hydroquinone (R01868, EC 1.3.5.2). Catalysed by dihydroorotate dehydrogenase: pyrD (MPSD_32420).
5. Orotate + 5-Phospho-alpha-D-ribose 1-diphosphate <=> Orotidine 5'-phosphate. Orotidine 5'-phosphate + Diphosphate <=> Orotate + 5-Phospho-alpha-D-ribose 1-diphosphate (R01870, EC 2.4.2.10). Catalysed by orotate phosphoribosyltransferase: pyrE (MPSD_07550).
6. Orotidine 5'-phosphate => UMP. Orotidine 5'-phosphate <=> UMP + CO2 (R00965, EC 4.1.1.23). Catalysed by orotidine-5'-phosphate decarboxylase: pyrF (MPSD_22270).

Further reactions:
- Uracil => UMP. UMP + Diphosphate <=> Uracil + 5-Phospho-alpha-D-ribose 1-diphosphate (R00966, EC 2.4.2.9). Catalysed by uracil phosphoribosyltransferase: upp (MPSD_13910); pyrimidine operon attenuation protein / uracil phosphoribosyltransferase: pyrR (MPSD_22210).
- dUMP => dUDP. ATP + dUMP <=> ADP + dUDP (R02098, EC 2.7.4.9). Catalysed by dTMP kinase: tmk.
- Deoxyuridine <=> Uracil. Deoxyuridine + Orthophosphate <=> Uracil + 2-Deoxy-D-ribose 1-phosphate (R02484, EC 2.4.2.4). Catalysed by thymidine phosphorylase: deoA (MPSD_13750).
- Thymidine <=> Thymine + 2-Deoxy-D-ribose 1-phosphate. Thymidine + Orthophosphate <=> Thymine + 2-Deoxy-D-ribose 1-phosphate (R01570, EC 2.4.2.4). Catalysed by thymidine phosphorylase: deoA.
- dTTP => dTMP. dTTP + H2O <=> dTMP + Diphosphate (R11323, EC 3.6.1.9, 3.6.1.-). Catalysed by nucleoside triphosphate diphosphatase: mazG_1 (MPSD_42870), mazG_2 (MPSD_46110); nucleoside triphosphate pyrophosphatase: MPSD_14310.
- UTP => UMP. UTP + H2O <=> UMP + Diphosphate (R00662, EC 3.6.1.9, 3.6.1.-). Catalysed by nucleoside triphosphate diphosphatase: mazG_1, mazG_2; nucleoside triphosphate pyrophosphatase: MPSD_14310.
- CTP => CMP. CTP + H2O <=> CMP + Diphosphate (R00515, EC 3.6.1.9, 3.6.1.-). Catalysed by nucleoside triphosphate diphosphatase: mazG_1, mazG_2; nucleoside triphosphate pyrophosphatase: MPSD_14310.
- CMP <=> CDP. ATP + CMP <=> ADP + CDP (R00512, EC 2.7.4.25). Catalysed by CMP/dCMP kinase: cmk (MPSD_25830).
- dCMP <=> dCDP. ATP + dCMP <=> ADP + dCDP (R01665, EC 2.7.4.25). Catalysed by CMP/dCMP kinase: cmk.
- 2'-Deoxy-5-hydroxymethylcytidine-5'-diphosphate => 2'-Deoxy-5-hydroxymethylcytidine-5'-triphosphate. 2'-Deoxy-5-hydroxymethylcytidine-5'-diphosphate + ATP <=> 2'-Deoxy-5-hydroxymethylcytidine-5'-triphosphate + ADP (R00139, EC 2.7.4.6). Catalysed by nucleoside-diphosphate kinase: ndk.
- Deoxycytidine => Deoxyuridine. Deoxycytidine + H2O <=> Deoxyuridine + Ammonia (R02485, EC 3.5.4.5). Catalysed by cytidine deaminase: cdd (MPSD_13740).
- dCTP => dUTP. dCTP + H2O <=> dUTP + Ammonia (R02325, EC 3.5.4.13). Catalysed by dCTP deaminase: dcd (MPSD_07080).
- Cytidine => Uridine. Cytidine + H2O <=> Uridine + Ammonia (R01878, EC 3.5.4.5). Catalysed by cytidine deaminase: cdd.

The pathway described above: Pyrimidine metabolism - Mycobacterium pseudoshottsii
KEGG pathway mpse00240
Class: Metabolism > Nucleotide metabolism

Modules complete in this genome:
- Pyrimidine ribonucleotide biosynthesis, UMP => UDP/UTP,CDP/CTP (M00052)
- Deoxyribonucleotide biosynthesis, ADP/GDP/CDP/UDP => dATP/dGTP/dCTP/dUTP (M00053)
- Pyrimidine deoxyribonucleotide biosynthesis, UDP => dTTP (M00938)
